Tyrosine metabolism in Morganella morganii FDAARGOS 172
Subsystem of AGORA2 Morganella morganii FDAARGOS 172, a genome-scale metabolic model of Morganella morganii FDAARGOS 172, version 2.01. It holds 3 reactions and 7 genes.
Reactions are grouped by the subsystem they have in other AGORA2 strains.

- NAD+ + Prephenate → 3-(4-hydroxyphenyl)pyruvate + CO2 + NADH in the cytoplasm. prephenate dehydrogenase (EC 1.3.1.12), encoded by Morganella_morganii_FDAARGOS_172__.RAST.CDS.335. MetaNetX MNXR4402.
- 2-Oxoglutarate + L-tyrosine ⇌ 3-(4-hydroxyphenyl)pyruvate + L-glutamate in the cytoplasm. Tyrosine Transaminase (EC 2.6.1.1, 2.6.1.5, 2.6.1.57, 2.6.1.9), encoded by Morganella_morganii_FDAARGOS_172__.RAST.CDS.612 or Morganella_morganii_FDAARGOS_172__.RAST.CDS.2913 or Morganella_morganii_FDAARGOS_172__.RAST.CDS.1309 or Morganella_morganii_FDAARGOS_172__.RAST.CDS.2265 or Morganella_morganii_FDAARGOS_172__.RAST.CDS.3595 or (Morganella_morganii_FDAARGOS_172__.RAST.CDS.539 and unknown gene). KEGG R00734; MetaNetX MNXR105000.
- NADP+ + Prephenate → 3-(4-hydroxyphenyl)pyruvate + CO2 + NADPH in the cytoplasm. PrephenateNADP+ oxidoreductase(decarboxylating) (EC 1.3.1.13), encoded by Morganella_morganii_FDAARGOS_172__.RAST.CDS.335. MetaNetX MNXR4403.